L-valine degradation in Clunio marinus

Class: Amino-acid degradation. Proteins placed by automatic annotation (unreviewed entries).

Member: 3-hydroxyisobutyrate dehydrogenase (EC 1.1.1.31). Genes: CLUMA_CG016405 (A0A1J1IY73)
  3-hydroxy-2-methylpropanoate + NAD(+) = 2-methyl-3-oxopropanoate + NADH + H(+) [RHEA:17681]
Member: 3-hydroxyisobutyryl-CoA hydrolase (EC 3.1.2.4). Genes: CLUMA_CG002549 (A0A1J1HLL6)
  3-hydroxy-2-methylpropanoyl-CoA + H2O = 3-hydroxy-2-methylpropanoate + CoA + H(+) [RHEA:20888]
